Vesicle trafficking > post-Golgi trafficking > target membrane fusion > membrane fusion complexes > Qb-type SNARE components > VTI-group component
Prasinoderma coloniale, MapMan bin assignment (PLAZA 5.0)

Identifier: 22.3.5.1.2.1
Parent bin: Vesicle trafficking > post-Golgi trafficking > target membrane fusion > membrane fusion complexes > Qb-type SNARE components

Genes assigned to this bin (1):
- PRCOL_00002322
